Organism: Paenibacillus psychroresistens. Proteins placed by automatic annotation (unreviewed entries).

Sub-pathway: CO(2) and NH(3) from urea (urease route)
Step 1 of 1: urease (EC 3.5.1.5). Genes: ureC (EHS13_08065, A0A6B8RGI7), ureB (EHS13_08060, A0A6B8RH33)
  urea + 2 H2O + H(+) = hydrogencarbonate + 2 NH4(+) [RHEA:20557]

Pathway: urea degradation (nitrogen metabolism) in Paenibacillus psychroresistens.
